A KEGG organism pathway
Organism: Salvia hispanica (chia) (Eukaryotes > Plants > Eudicots > Mint family)
Derived from the reference map by orthology, which does not show that the pathway is active here.

[Reactions]
* Pelargonidin => Pelargonidin 3-O-glucoside. Pelargonidin + UDP-glucose <=> Pelargonidin 3-O-glucoside + UDP (R06534, EC 2.4.1.115). Catalysed by anthocyanidin 3-O-glucosyltransferase: 125204438, 125205011, 125211328, 125203761.
* Pelargonidin 3-O-glucoside => Pelargonidin 3-O-(6-caffeoyl-beta-D-glucoside). Pelargonidin 3-O-glucoside + Caffeoyl-CoA <=> Pelargonidin 3-O-(6-caffeoyl-beta-D-glucoside) + CoA (R07873, EC 2.3.1.215). Catalysed by anthocyanidin 3-O-glucoside 6''-O-acyltransferase: 125195271, 125209448.
* Pelargonidin 3-O-(6-caffeoyl-beta-D-glucoside) 5-O-beta-D-glucoside => 4'''-Demalonylsalvianin. Pelargonidin 3-O-(6-caffeoyl-beta-D-glucoside) 5-O-beta-D-glucoside + Malonyl-CoA <=> 4'''-Demalonylsalvianin + CoA (R06799, EC 2.3.1.172). Catalysed by anthocyanin 5-O-glucoside-6'''-O-malonyltransferase: 125193377.
* 4'''-Demalonylsalvianin => Salvianin. 4'''-Demalonylsalvianin + Malonyl-CoA <=> Salvianin + CoA (R06800, EC 2.3.1.214). Catalysed by anthocyanin 5-O-glucoside-4'''-O-malonyltransferase: 125208670, 125203195.
* Pelargonin => Pelargonidin 3-O-(6-caffeoyl-beta-D-glucoside) 5-O-beta-D-glucoside. Pelargonin + Caffeoyl-CoA <=> Pelargonidin 3-O-(6-caffeoyl-beta-D-glucoside) 5-O-beta-D-glucoside + CoA (R07876, EC 2.3.1.215). Catalysed by anthocyanidin 3-O-glucoside 6''-O-acyltransferase: 125195271, 125209448.
* Pelargonidin 3-O-glucoside => Pelargonidin 3-(6-p-coumaroyl)glucoside. Pelargonidin 3-O-glucoside + p-Coumaroyl-CoA <=> Pelargonidin 3-(6-p-coumaroyl)glucoside + CoA (R07927, EC 2.3.1.215). Catalysed by anthocyanidin 3-O-glucoside 6''-O-acyltransferase: 125195271, 125209448.
* Cyanidin => Cyanidin 3-O-glucoside. Cyanidin + UDP-glucose <=> Cyanidin 3-O-glucoside + UDP (R06535, EC 2.4.1.115). Catalysed by anthocyanidin 3-O-glucosyltransferase: 125204438, 125205011, 125211328, 125203761.
* Cyanidin 3-O-glucoside => Cyanidin 3-O-(6-O-p-coumaroyl)glucoside. Cyanidin 3-O-glucoside + p-Coumaroyl-CoA <=> Cyanidin 3-O-(6-O-p-coumaroyl)glucoside + CoA (R06544, EC 2.3.1.215). Catalysed by anthocyanidin 3-O-glucoside 6''-O-acyltransferase: 125195271, 125209448.
* Cyanidin 3-O-(6-O-p-coumaroyl)glucoside-5-O-glucoside => Malonylshisonin. Cyanidin 3-O-(6-O-p-coumaroyl)glucoside-5-O-glucoside + Malonyl-CoA <=> Malonylshisonin + CoA (R07910, EC 2.3.1.172). Catalysed by anthocyanin 5-O-glucoside-6'''-O-malonyltransferase: 125193377.
* Cyanidin 3,5-O-diglucoside => Cyanidin 3-O-(6-O-p-coumaroyl)glucoside-5-O-glucoside. Cyanidin 3,5-O-diglucoside + p-Coumaroyl-CoA <=> Cyanidin 3-O-(6-O-p-coumaroyl)glucoside-5-O-glucoside + CoA (R06545, EC 2.3.1.215). Catalysed by anthocyanidin 3-O-glucoside 6''-O-acyltransferase: 125195271, 125209448.
* Cyanidin 3-O-glucoside => Cyanidin 3-(6-p-caffeoyl)glucoside. Cyanidin 3-O-glucoside + Caffeoyl-CoA <=> Cyanidin 3-(6-p-caffeoyl)glucoside + CoA (R07928, EC 2.3.1.215). Catalysed by anthocyanidin 3-O-glucoside 6''-O-acyltransferase: 125195271, 125209448.
* Delphinidin => Delphinidin 3-O-glucoside. Delphinidin + UDP-glucose <=> Delphinidin 3-O-glucoside + UDP (R06536, EC 2.4.1.115). Catalysed by anthocyanidin 3-O-glucosyltransferase: 125204438, 125205011, 125211328, 125203761.
* Delphinidin 3-O-glucoside => Delphinidin 3-O-(6-caffeoyl-beta-D-glucoside). Delphinidin 3-O-glucoside + Caffeoyl-CoA <=> Delphinidin 3-O-(6-caffeoyl-beta-D-glucoside) + CoA (R07926, EC 2.3.1.215). Catalysed by anthocyanidin 3-O-glucoside 6''-O-acyltransferase: 125195271, 125209448.
* Delphinidin 3-O-glucoside => Delphinidin 3-(6-p-coumaroyl)glucoside. Delphinidin 3-O-glucoside + p-Coumaroyl-CoA <=> Delphinidin 3-(6-p-coumaroyl)glucoside + CoA (R07929, EC 2.3.1.215). Catalysed by anthocyanidin 3-O-glucoside 6''-O-acyltransferase: 125195271, 125209448.

Name of this pathway: Anthocyanin biosynthesis - Salvia hispanica (chia)
KEGG pathway shis00942
Class: Metabolism > Biosynthesis of other secondary metabolites
